Protoheme biosynthesis in Actinidia chinensis var. chinensis

Class: Porphyrin-containing compound metabolism. Proteins placed by automatic annotation (unreviewed entries).

Sub-pathway: protoheme from protoporphyrin-IX
Step 1 of 1: protoporphyrin ferrochelatase (EC 4.98.1.1). Genes: CEY00_Acc31112 (A0A2R6PAP2), CEY00_Acc28648 (A0A2R6PHQ1), CEY00_Acc22589 (A0A2R6Q3E9), CEY00_Acc06136 (A0A2R6RLE3)
  heme b + 2 H(+) = protoporphyrin IX + Fe(2+) [RHEA:22584]
